Organism: Callithrix jacchus

Ligands in cell-cell communication lists:
- PTK7: listed by ConnectomeDB2025; inferred from the human pair; PMID 37354459

Receptor: ADGRD1